Starch and sucrose metabolism in Shewanella sp. (strain ANA-3)
Subsystem of Path2Models BMID000000141152, a genome-scale metabolic model of Shewanella sp. (strain ANA-3). It holds 21 reactions and 27 genes.
The model assigns no subsystems; reactions are grouped by the KEGG pathway of their KEGG reaction, so a group may be only a fragment of its pathway. Arrows are two-way because the pipeline did not curate directions.

reaction | equation | compartment | EC | gene rule | PMID
MNXR35757_i: alpha-D-Glucose 6-phosphate ketol-isomerase | beta-D-fructofuranose 6-phosphate(2-) ⇌ alpha-D-glucose 6-phosphate(2-) | intracellular | 5.3.1.9 | Shewana3_3148 or MetaCyc_GJ9K_3256_MONOMER | -
MNXR34277_i: alpha-D-Glucose 1-phosphate 1,6-phosphomutase | alpha-D-glucose 6-phosphate(2-) ⇌ alpha-D-glucose 1-phosphate(2-) | intracellular | 5.4.2.10, 5.4.2.2, 5.4.2.5, 5.4.2.6, 5.4.2.8 | Shewana3_2134 or MetaCyc_GJ9K_2812_MONOMER or MetaCyc_GJ9K_2219_MONOMER | -
MNXR37123_i: UTP:alpha-D-glucose-1-phosphate uridylyltransferase | H(+) + diphosphate(3-) + UDP-D-glucose(2-) ⇌ H(+) + UTP (3-) + alpha-D-glucose 1-phosphate(2-) | intracellular | 2.7.7.9 | Shewana3_2782 or MetaCyc_GJ9K_2887_MONOMER | -
MNXR39729_i: UDP-glucose glucophosphohydrolase | H2O + UDP-D-glucose(2-) ⇌ 2 H(+) + UMP(2-) + alpha-D-glucose 1-phosphate(2-) | intracellular | 3.6.1.45, 3.6.1.8, 3.6.1.9 | Shewana3_1114 | -
MNXR33815_i: ATP:alpha-D-glucose-1-phosphate adenylyltransferase | H(+) + ATP + alpha-D-glucose 1-phosphate(2-) ⇌ diphosphate(3-) + ADP-D-glucose | intracellular | 2.7.7.27 | Shewana3_2931 or MetaCyc_GJ9K_3037_MONOMER | -
MNXR59368_i: ADP-glucose:1,4-alpha-D-glucan 4-alpha-D-glucosyltransferase | linear maltodextrin + ADP ⇌ ADP-D-glucose + linear maltodextrin | intracellular | 2.4.1.21 | Shewana3_2930 | -
MNXR59322_i: 1,4-alpha-D-Glucan:1,4-alpha-D-glucan 6-alpha-D-(1,4-alpha-D-glucano)-transferase | linear maltodextrin ⇌ starch | intracellular | 2.4.1.18 | Shewana3_2934 | -
MNXR14893_i: 1,4-alpha-D-Glucan glucohydrolase | starch + H2O ⇌ starch + alpha-D-glucose | intracellular | 3.2.1.10, 3.2.1.3 | Shewana3_1924 | -
MNXR59323_i: 1,4-alpha-D-Glucan:orthophosphate alpha-D-glucosyltransferase | linear maltodextrin + alpha-D-glucose 1-phosphate(2-) ⇌ starch + phosphate | intracellular | 2.4.1.1 | Shewana3_2932 | -
MNXR61295_i: R09995 | alpha,alpha-trehalose ⇌ starch | intracellular | - | Shewana3_2933 | -
MNXR11052_i: sucrose alpha-glucohydrolase | sucrose + H2O ⇌ beta-D-fructofuranose + alpha-D-glucose | intracellular | 3.2.1.20, 3.2.1.21, 3.2.1.22, 3.2.1.26, 3.2.1.48 | Shewana3_1931 or Shewana3_2311 | -
MNXR14508_i: maltose glucohydrolase | maltose + H2O ⇌ 2 alpha-D-glucose | intracellular | 3.2.1.20 | Shewana3_1931 or Shewana3_2311 or Shewana3_2935 | -
MNXR35952_i: ATP:D-fructose 6-phosphotransferase | H(+) + ADP + beta-D-fructofuranose 6-phosphate(2-) ⇌ beta-D-fructofuranose + ATP | intracellular | 2.7.1.1, 2.7.1.4 | Shewana3_0069 or MetaCyc_GJ9K_2895_MONOMER | -
MNXR34806_i: sucrose:phosphate alpha-D-glucosyltransferase | sucrose + phosphate ⇌ beta-D-fructofuranose + alpha-D-glucose 1-phosphate(2-) | intracellular | 2.4.1.7 | Shewana3_0066 or MetaCyc_GJ9K_70_MONOMER | -
MNXR57864_i: UDP-glucose:D-fructose 2-alpha-D-glucosyltransferase | H(+) + sucrose + UDP ⇌ beta-D-fructofuranose + UDP-D-glucose(2-) | intracellular | 2.4.1.13 | - | -
MNXR24865_i: UDP-glucose:NAD+ 6-oxidoreductase | H2O + UDP-D-glucose(2-) + 2 NAD(+) ⇌ 3 H(+) + 2 NADH(2-) + UDP-alpha-D-glucuronate(3-) | intracellular | 1.1.1.22 | Shewana3_1387 or Shewana3_4088 or MetaCyc_GJ9K_1436_MONOMER | -
MNXR5459_i: UDP-glucuronate 4-epimerase | UDP-alpha-D-galacturonate ⇌ UDP-alpha-D-glucuronate(3-) | intracellular | 5.1.3.6 | Shewana3_4089 | -
MNXR59801_i: 1,4-alpha-D-Glucan:1,4-alpha-D-glucan 4-alpha-D-glycosyltransferase | maltose ⇌ D-glucopyranose + linear maltodextrin | intracellular | 2.4.1.25 | Shewana3_2935 or Shewana3_1931 or Shewana3_2311 | -
MNXR15148_i: R02780 | 2 H(+) + alpha,alpha-trehalose 6-phosphate(2-) + Protein histidine ⇌ alpha,alpha-trehalose + Protein N(pi)-phospho-L-histidine | intracellular | 2.7.1.69 | Shewana3_2258 | -
MNXR15560_i: Protein-N(pai)-phosphohistidine:sugar N(pai)-phosphotransferase | 2 H(+) + maltose 6'-phosphate(2-) + Protein histidine ⇌ maltose + Protein N(pi)-phospho-L-histidine | intracellular | 2.7.1.69 | Shewana3_2258 | -
MNXR6562_i: beta-D-Glucose 1-phosphate 1,6-phosphomutase | beta-D-glucose 1-phosphate(2-) ⇌ beta-D-glucose 6-phosphate(2-) | intracellular | 5.4.2.6 | - | -

Genes: Shewana3_3148, MetaCyc_GJ9K_3256_MONOMER, Shewana3_2134, MetaCyc_GJ9K_2812_MONOMER, MetaCyc_GJ9K_2219_MONOMER, Shewana3_2782, MetaCyc_GJ9K_2887_MONOMER, Shewana3_1387, Shewana3_4088, MetaCyc_GJ9K_1436_MONOMER, Shewana3_0069, MetaCyc_GJ9K_2895_MONOMER, Shewana3_1114, Shewana3_1931, Shewana3_2311, Shewana3_4089, Shewana3_2931, MetaCyc_GJ9K_3037_MONOMER, Shewana3_2934, Shewana3_1924, Shewana3_2935, Shewana3_2932, Shewana3_2930, Shewana3_0066, MetaCyc_GJ9K_70_MONOMER, Shewana3_2258, Shewana3_2933